L-methionine biosynthesis via salvage pathway in Dinothrombium tinctorium

Class: Amino-acid biosynthesis. Proteins placed by automatic annotation (unreviewed entries).

Sub-pathway: S-methyl-5-thio-alpha-D-ribose 1-phosphate from S-methyl-5'-thioadenosine (phosphorylase route)
Step 1 of 1: S-methyl-5'-thioadenosine phosphorylase (EC 2.4.2.28). Genes: B4U79_07297 (A0A443QW78)
  S-methyl-5'-thioadenosine + phosphate = 5-(methylsulfanyl)-alpha-D-ribose 1-phosphate + adenine [RHEA:11852]

Sub-pathway: L-methionine from S-methyl-5-thio-alpha-D-ribose 1-phosphate
Step 1 of 6: S-methyl-5-thioribose-1-phosphate isomerase (EC 5.3.1.23). Genes: B4U79_11543 (A0A3S3PFW9)
  5-(methylsulfanyl)-alpha-D-ribose 1-phosphate = 5-(methylsulfanyl)-D-ribulose 1-phosphate [RHEA:19989]
Step 2 of 6: methylthioribulose 1-phosphate dehydratase (EC 4.2.1.109). Genes: B4U79_01180 (A0A443QLP4)
  5-(methylsulfanyl)-D-ribulose 1-phosphate = 5-methylsulfanyl-2,3-dioxopentyl phosphate + H2O [RHEA:15549]
